Organism: Trifolium pratense
Source: MapMan bin assignment (PLAZA 5.0)

Genes assigned to this bin (1):
- TPR.G6376

MapMan bin: Vesicle trafficking > post-Golgi trafficking > target membrane fusion > membrane fusion complexes > Qc-type SNARE components > SFT12-group component
Identifier: 22.3.5.1.4.5
Parent bin: Vesicle trafficking > post-Golgi trafficking > target membrane fusion > membrane fusion complexes > Qc-type SNARE components
